S-adenosyl-L-methionine biosynthesis in Brucella oryzae

Class: Amino-acid biosynthesis. Proteins placed by automatic annotation (unreviewed entries).

Other members. Genes: C3731_08225 (A0A2S7J224)
